One subsystem of KBase model GCF_000069025.1, a genome-scale metabolic model of Halobacterium salinarum R1: 19 reactions and 17 genes.
The model file names no subsystems; reactions are grouped by the subsystem or pathway that their identifiers have in BiGG, VMH, KEGG or MetaCyc, so a group may be only a fragment of its pathway.

- ATP + Shikimate ⇌ ADP + H+ + 3-phosphoshikimate in the cytosol. ATP:shikimate 3-phosphotransferase (EC 2.7.1.71), encoded by OE_RS04870. KEGG R02412.
- Phosphoenolpyruvate + 3-phosphoshikimate ⇌ Phosphate + 5-O--1-Carboxyvinyl-3-phosphoshikimate in the cytosol. Phosphoenolpyruvate:3-phosphoshikimate 5-O-(1-carboxyvinyl)-transferase (EC 2.5.1.19), encoded by aroA. KEGG R03460.
- 5-O--1-Carboxyvinyl-3-phosphoshikimate → Phosphate + Chorismate in the cytosol. 5-O-(1-Carboxyvinyl)-3-phosphoshikimate phosphate-lyase (chorismate-forming) (EC 4.2.3.5), encoded by aroC. KEGG R01714.
- L-Glutamine + Chorismate → Pyruvate + L-Glutamate + H+ + Anthranilate in the cytosol. Chorismate pyruvate-lyase (amino-accepting) (EC 4.1.3.27), encoded by trpE and trpG. KEGG R00986.
- Anthranilate + PRPP → PPi + H+ + N-5-phosphoribosyl-anthranilate in the cytosol. N-(5-Phospho-D-ribosyl)anthranilate:pyrophosphate phosphoribosyl-transferase (EC 2.4.2.18), encoded by trpD. KEGG R01073.
- N-5-phosphoribosyl-anthranilate ⇌ 1-(2-carboxyphenylamino)-1-deoxyribulose 5-phosphate in the cytosol. N-(5-Phospho-beta-D-ribosyl)anthranilate ketol-isomerase (EC 5.3.1.24), encoded by OE_RS06375. KEGG R03509.
- H+ + 1-(2-carboxyphenylamino)-1-deoxyribulose 5-phosphate → H2O + CO2 + Indoleglycerol phosphate in the cytosol. 1-(2-Carboxyphenylamino)-1-deoxy-D-ribulose-5-phosphate carboxy-lyase(cyclizing) (EC 4.1.1.48), encoded by trpC. KEGG R03508.
- Indoleglycerol phosphate ⇌ Glyceraldehyde3-phosphate + indol in the cytosol. (1S,2R)-1-C-(indol-3-yl)glycerol 3-phosphate D-glyceraldehyde-3-phosphate-lyase (EC 4.1.2.8, 4.2.1.20), encoded by trpB and trpA. KEGG R02340.
- L-Serine + indol → H2O + L-Tryptophan in the cytosol. L-serine hydro-lyase (adding indole; L-tryptophan-forming) (EC 4.2.1.122, 4.2.1.20), encoded by trpB and trpA. KEGG R00674.
- NH3 + Chorismate → H2O + Pyruvate + H+ + Anthranilate in the cytosol. chorismate pyruvate-lyase (amino-accepting; anthranilate-forming) (EC 4.1.3.27), encoded by trpE and trpG. KEGG R00985.
- Chorismate → Prephenate in the cytosol. Chorismate pyruvatemutase (EC 5.4.99.5), no gene assigned. KEGG R01715.
- NAD + Prephenate → NADH + CO2 + p-hydroxyphenylpyruvate in the cytosol. Prephenate:NAD+ oxidoreductase(decarboxylating) (EC 1.3.1.12), encoded by OE_RS04830. KEGG R01728.
- NADP + Prephenate → NADPH + CO2 + p-hydroxyphenylpyruvate in the cytosol. Prephenate:NADP+ oxidoreductase(decarboxylating) (EC 1.3.1.13), encoded by OE_RS04830. KEGG R01730.
- H+ + Prephenate → H2O + CO2 + Phenylpyruvate in the cytosol. prephenate hydro-lyase (decarboxylating; phenylpyruvate-forming) (EC 4.2.1.51, 4.2.1.91), encoded by pheA. KEGG R01373.
- Oxaloacetate + Pretyrosine ⇌ L-Aspartate + Prephenate in the cytosol. L-arogenate:2-oxoglutarate aminotransferase (EC 2.6.1.57, 2.6.1.78), encoded by OE_RS02475 or hisC. KEGG R01731.
- NADP + Shikimate ⇌ NADPH + H+ + 3-Dehydroshikimate in the cytosol. Shikimate:NADP+ 3-oxidoreductase (EC 1.1.1.25, 1.1.1.282), encoded by OE_RS01475. KEGG R02413.
- H2O + Phosphoenolpyruvate + D-Erythrose4-phosphate → Phosphate + DAHP in the cytosol. Phosphoenolpyruvate:D-erythrose-4-phosphate C-(1-carboxyvinyl)transferase (phosphate hydrolysing, 2-carboxy-2-oxoethyl-forming) (EC 2.5.1.54, 4.1.2.15), no gene assigned. KEGG R01826.
- DAHP → Phosphate + 5-Dehydroquinate in the cytosol. 2-Dehydro-3-deoxy-D-arabino-heptonate 7-phosphate phosphate-lyase (cyclyzing) (EC 4.2.3.4), encoded by OE_RS01220. KEGG R03083.
- 5-Dehydroquinate → H2O + 3-Dehydroshikimate in the cytosol. 3-Dehydroquinate hydro-lyase (EC 4.2.1.10), encoded by OE_RS01230. KEGG R03084.

Genes: trpB, trpA, OE_RS04870, OE_RS04830, OE_RS01220, trpE, trpG, OE_RS01475, pheA, aroC, OE_RS02475, hisC, OE_RS06375, trpD, aroA, OE_RS01230, trpC

Subsystem: Phenylalanine, tyrosine and tryptophan biosynthesis